A KEGG organism pathway
Organism: Mesorhizobium japonicum MAFF 303099 (Prokaryotes > Bacteria > Alphaproteobacteria > Mesorhizobium)
Projected from a reference pathway through KEGG orthologs, so not all of it need apply to this organism.

## Reaction sequence 1
1. Uracil <=> 5,6-Dihydrouracil. 5,6-Dihydrouracil + NAD+ <=> Uracil + NADH + H+ (R00977, EC 1.3.1.1). Catalysed by dihydropyrimidine dehydrogenase (NAD+) subunit PreT: mll1646; dihydropyrimidine dehydrogenase (NAD+) subunit PreA: mll1643.
2. 5,6-Dihydrouracil <=> 3-Ureidopropionate. 5,6-Dihydrouracil + H2O <=> 3-Ureidopropionate (R02269, EC 3.5.2.2). Catalysed by dihydropyrimidinase: mll1629.
3. 3-Ureidopropionate => beta-Alanine. 3-Ureidopropionate + H2O <=> beta-Alanine + CO2 + Ammonia (R00905, EC 3.5.1.6). Catalysed by beta-ureidopropionase / N-carbamoyl-L-amino-acid hydrolase: mll1631, mlr7938.
4. New starting compound: Thymine <=> (R)-5,6-Dihydrothymine. (R)-5,6-Dihydrothymine + NAD+ <=> Thymine + NADH + H+ (R11026, EC 1.3.1.1). Catalysed by dihydropyrimidine dehydrogenase (NAD+) subunit PreT: mll1646; dihydropyrimidine dehydrogenase (NAD+) subunit PreA: mll1643.
5. (R)-5,6-Dihydrothymine <=> (R)-3-Ureidoisobutyrate. (R)-5,6-Dihydrothymine + H2O <=> (R)-3-Ureidoisobutyrate (R03055, EC 3.5.2.2). Catalysed by dihydropyrimidinase: mll1629.
6. (R)-3-Ureidoisobutyrate => (R)-3-Amino-2-methylpropanoate. (R)-3-Ureidoisobutyrate + H2O <=> (R)-3-Amino-2-methylpropanoate + CO2 + Ammonia (R04666, EC 3.5.1.6). Catalysed by beta-ureidopropionase / N-carbamoyl-L-amino-acid hydrolase: mll1631, mlr7938.

## Reaction sequence 2
1. UMP <=> UDP. ATP + UMP <=> ADP + UDP (R00158, EC 2.7.4.22). Catalysed by uridylate kinase: mll0643.
2. UDP <=> UTP. ATP + UDP <=> ADP + UTP (R00156, EC 2.7.4.6). Catalysed by nucleoside-diphosphate kinase: mll7917.
3. UTP => CTP. ATP + UTP + Ammonia <=> ADP + Orthophosphate + CTP (R00571, EC 6.3.4.2). Catalysed by CTP synthase: mll0606. Alternatively: ATP + UTP + L-Glutamine + H2O <=> ADP + Orthophosphate + CTP + L-Glutamate (R00573, EC 6.3.4.2). Catalysed by CTP synthase: mll0606.
4. CTP <=> CDP. ATP + CDP <=> ADP + CTP (R00570, EC 2.7.4.6). Catalysed by nucleoside-diphosphate kinase: mll7917.

## Reaction sequence 3
1. L-Glutamine => Carbamoyl phosphate. 2 ATP + L-Glutamine + HCO3- + H2O <=> 2 ADP + Orthophosphate + L-Glutamate + Carbamoyl phosphate (R00575, EC 6.3.5.5). Catalysed by carbamoyl-phosphate synthase large subunit: mlr2517; carbamoyl-phosphate synthase small subunit: mlr2489.
2. Carbamoyl phosphate => N-Carbamoyl-L-aspartate. Carbamoyl phosphate + L-Aspartate <=> Orthophosphate + N-Carbamoyl-L-aspartate (R01397, EC 2.1.3.2). Catalysed by aspartate carbamoyltransferase catalytic subunit: mlr0686.
3. N-Carbamoyl-L-aspartate <=> (S)-Dihydroorotate. (S)-Dihydroorotate + H2O <=> N-Carbamoyl-L-aspartate (R01993, EC 3.5.2.3). Catalysed by dihydroorotase: mll4451, mlr0687, mlr7790.
4. (S)-Dihydroorotate <=> Orotate. (S)-Dihydroorotate + Quinone <=> Orotate + Hydroquinone (R01868, EC 1.3.5.2). Catalysed by dihydroorotate dehydrogenase: mll5681.
5. Orotate + 5-Phospho-alpha-D-ribose 1-diphosphate <=> Orotidine 5'-phosphate. Orotidine 5'-phosphate + Diphosphate <=> Orotate + 5-Phospho-alpha-D-ribose 1-diphosphate (R01870, EC 2.4.2.10). Catalysed by orotate phosphoribosyltransferase: mll5916, mlr7756.
6. Orotidine 5'-phosphate => UMP. Orotidine 5'-phosphate <=> UMP + CO2 (R00965, EC 4.1.1.23). Catalysed by orotidine-5'-phosphate decarboxylase: mll4751.

## Reaction sequence 4
1. UDP => dUDP. dUDP + Thioredoxin disulfide + H2O <=> Thioredoxin + UDP (R02018, EC 1.17.4.1). Catalysed by ribonucleoside-diphosphate reductase alpha chain: mll0136.
2. dUDP <=> dUTP. ATP + dUDP <=> ADP + dUTP (R02331, EC 2.7.4.6). Catalysed by nucleoside-diphosphate kinase: mll7917.
3. dUTP => dUMP. dUTP + H2O <=> dUMP + Diphosphate (R02100, EC 3.6.1.23). Catalysed by dUTP diphosphatase: mll5345.
4. dUMP => dTMP. dUMP + 5,10-Methylenetetrahydrofolate <=> Dihydrofolate + dTMP (R02101, EC 2.1.1.45). Catalysed by thymidylate synthase: mll1467.
5. dTMP => dTDP. ATP + dTMP <=> ADP + dTDP (R02094, EC 2.7.4.9). Catalysed by dTMP kinase: mll0424.
6. dTDP <=> dTTP. ATP + dTDP <=> ADP + dTTP (R02093, EC 2.7.4.6). Catalysed by nucleoside-diphosphate kinase: mll7917.

## Reaction sequence 5
1. ADP => dADP. dADP + Thioredoxin disulfide + H2O <=> Thioredoxin + ADP (R02017, EC 1.17.4.1). Catalysed by ribonucleoside-diphosphate reductase alpha chain: mll0136.
2. dADP => dATP. ATP + dADP <=> ADP + dATP (R01137, EC 2.7.4.6). Catalysed by nucleoside-diphosphate kinase: mll7917.
3. New starting compound: GDP => dGDP. dGDP + Thioredoxin disulfide + H2O <=> GDP + Thioredoxin (R02019, EC 1.17.4.1). Catalysed by ribonucleoside-diphosphate reductase alpha chain: mll0136.
4. dGDP => dGTP. ATP + dGDP <=> ADP + dGTP (R01857, EC 2.7.4.6). Catalysed by nucleoside-diphosphate kinase: mll7917.
5. New starting compound: CDP => dCDP. dCDP + Thioredoxin disulfide + H2O <=> Thioredoxin + CDP (R02024, EC 1.17.4.1). Catalysed by ribonucleoside-diphosphate reductase alpha chain: mll0136.
6. dCDP <=> dCTP. ATP + dCDP <=> ADP + dCTP (R02326, EC 2.7.4.6). Catalysed by nucleoside-diphosphate kinase: mll7917.
7. New starting compound: UDP => dUDP. Reaction R02018 (mll0136), as in step 1 of reaction sequence 4.
8. dUDP <=> dUTP. Reaction R02331 (mll7917), as in step 2 of reaction sequence 4.

## Further reactions
Uracil => UMP. UMP + Diphosphate <=> Uracil + 5-Phospho-alpha-D-ribose 1-diphosphate (R00966, EC 2.4.2.9). Catalysed by uracil phosphoribosyltransferase: mll3162.
UMP => Uridine. UMP + H2O <=> Uridine + Orthophosphate (R00963, EC 3.1.3.5). Catalysed by 5'/3'-nucleotidase: survival protein (mll1080); 5'-nucleotidase / UDP-sugar diphosphatase: mlr3017.
Uracil <=> Pseudouridine 5'-phosphate. Uracil + D-Ribose 5-phosphate <=> Pseudouridine 5'-phosphate + H2O (R01055, EC 4.2.1.70). Catalysed by pseudouridylate synthase: mll0028.
Uridine => Uracil. Uridine + H2O <=> Uracil + D-Ribose (R01080, EC 3.2.2.3). Catalysed by inosine/uridine nucleosidase: mlr2009.
dUMP => dUDP. ATP + dUMP <=> ADP + dUDP (R02098, EC 2.7.4.9). Catalysed by dTMP kinase: mll0424.
dUMP => Deoxyuridine. dUMP + H2O <=> Deoxyuridine + Orthophosphate (R02102, EC 3.1.3.5, 3.1.3.89). Catalysed by 5'/3'-nucleotidase: survival protein; 5'-nucleotidase: mll7788; 5'-nucleotidase / UDP-sugar diphosphatase: mlr3017.
Deoxyuridine => dUMP. ATP + Deoxyuridine <=> ADP + dUMP (R02099, EC 2.7.1.21). Catalysed by thymidine kinase: mlr2747.
Deoxyuridine <=> Uracil. Deoxyuridine + Orthophosphate <=> Uracil + 2-Deoxy-D-ribose 1-phosphate (R02484, EC 2.4.2.4). Catalysed by thymidine phosphorylase: mlr3160.
dTMP => Thymidine. dTMP + H2O <=> Thymidine + Orthophosphate (R01569, EC 3.1.3.5, 3.1.3.89). Catalysed by 5'/3'-nucleotidase: survival protein; 5'-nucleotidase: mll7788; 5'-nucleotidase / UDP-sugar diphosphatase: mlr3017.
Thymidine => dTMP. ATP + Thymidine <=> ADP + dTMP (R01567, EC 2.7.1.21). Catalysed by thymidine kinase: mlr2747.
Thymidine <=> Thymine + 2-Deoxy-D-ribose 1-phosphate. Thymidine + Orthophosphate <=> Thymine + 2-Deoxy-D-ribose 1-phosphate (R01570, EC 2.4.2.4). Catalysed by thymidine phosphorylase: mlr3160.
dTTP => dTMP. dTTP + H2O <=> dTMP + Diphosphate (R11323, EC 3.6.1.9, 3.6.1.-). Catalysed by nucleoside triphosphate diphosphatase: mll0404; nucleoside triphosphate pyrophosphatase: mll6452, mlr4491.
UTP => UMP. UTP + H2O <=> UMP + Diphosphate (R00662, EC 3.6.1.9, 3.6.1.-). Catalysed by nucleoside triphosphate diphosphatase: mll0404; nucleoside triphosphate pyrophosphatase: mll6452, mlr4491.
CTP => CMP. CTP + H2O <=> CMP + Diphosphate (R00515, EC 3.6.1.9, 3.6.1.-). Catalysed by nucleoside triphosphate diphosphatase: mll0404; nucleoside triphosphate pyrophosphatase: mll6452, mlr4491.
Cytosine => Uracil. Cytosine + H2O <=> Uracil + Ammonia (R00974, EC 3.5.4.1). Catalysed by cytosine/creatinine deaminase: mll1290, mlr5363.
CMP => Cytidine. CMP + H2O <=> Cytidine + Orthophosphate (R00511, EC 3.1.3.5). Catalysed by 5'/3'-nucleotidase: survival protein; 5'-nucleotidase / UDP-sugar diphosphatase: mlr3017.
CMP <=> CDP. ATP + CMP <=> ADP + CDP (R00512, EC 2.7.4.25). Catalysed by CMP/dCMP kinase: mll5212.
dCMP => Deoxycytidine. dCMP + H2O <=> Deoxycytidine + Orthophosphate (R01664, EC 3.1.3.5, 3.1.3.89). Catalysed by 5'/3'-nucleotidase: survival protein; 5'-nucleotidase: mll7788; 5'-nucleotidase / UDP-sugar diphosphatase: mlr3017.
dCMP <=> dCDP. ATP + dCMP <=> ADP + dCDP (R01665, EC 2.7.4.25). Catalysed by CMP/dCMP kinase: mll5212.
2'-Deoxy-5-hydroxymethylcytidine-5'-diphosphate => 2'-Deoxy-5-hydroxymethylcytidine-5'-triphosphate. 2'-Deoxy-5-hydroxymethylcytidine-5'-diphosphate + ATP <=> 2'-Deoxy-5-hydroxymethylcytidine-5'-triphosphate + ADP (R00139, EC 2.7.4.6). Catalysed by nucleoside-diphosphate kinase: mll7917.
Deoxycytidine => Deoxyuridine. Deoxycytidine + H2O <=> Deoxyuridine + Ammonia (R02485, EC 3.5.4.5). Catalysed by cytidine deaminase: mlr3158.
dCTP => dUTP. dCTP + H2O <=> dUTP + Ammonia (R02325, EC 3.5.4.13). Catalysed by dCTP deaminase: mlr5652.
Cytidine => Uridine. Cytidine + H2O <=> Uridine + Ammonia (R01878, EC 3.5.4.5). Catalysed by cytidine deaminase: mlr3158.
5-Methylcytosine => Thymine. 5-Methylcytosine + H2O <=> Thymine + Ammonia (R01411, EC 3.5.4.1). Catalysed by cytosine/creatinine deaminase: mll1290, mlr5363.
2',3'-Cyclic UMP => 3'-UMP. 2',3'-Cyclic UMP + H2O <=> 3'-UMP (R03538, EC 3.1.4.16). Catalysed by 2',3'-cyclic-nucleotide 2'-phosphodiesterase / 3'-nucleotidase: mlr0366; 2',3'-cyclic-nucleotide 2'-phosphodiesterase: mll3953.
3'-UMP => Uridine. 3'-UMP + H2O <=> Uridine + Orthophosphate (R01877, EC 3.1.3.6). Catalysed by 2',3'-cyclic-nucleotide 2'-phosphodiesterase / 3'-nucleotidase: mlr0366; 5'/3'-nucleotidase: survival protein.
2',3'-Cyclic CMP => 3'-CMP. 2',3'-Cyclic CMP + H2O <=> 3'-CMP (R03929, EC 3.1.4.16). Catalysed by 2',3'-cyclic-nucleotide 2'-phosphodiesterase / 3'-nucleotidase: mlr0366; 2',3'-cyclic-nucleotide 2'-phosphodiesterase: mll3953.
3'-CMP => Cytidine. 3'-CMP + H2O <=> Cytidine + Orthophosphate (R02370, EC 3.1.3.6). Catalysed by 2',3'-cyclic-nucleotide 2'-phosphodiesterase / 3'-nucleotidase: mlr0366; 5'/3'-nucleotidase: survival protein.

This pathway is Pyrimidine metabolism - Mesorhizobium japonicum MAFF 303099.
KEGG pathway mlo00240
Class: Metabolism > Nucleotide metabolism

## Modules complete in this genome
Pyrimidine degradation, uracil => beta-alanine, thymine => 3-aminoisobutanoate (M00046)
Pyrimidine ribonucleotide biosynthesis, UMP => UDP/UTP,CDP/CTP (M00052)
